A KEGG organism pathway
Organism: Mycolicibacterium pallens (Prokaryotes > Bacteria > Actinomycetota > Mycolicibacterium)
Projected from a reference pathway through KEGG orthologs, so not all of it need apply to this organism.

Reaction sequence 1:
1. alpha-D-Glucose => alpha-D-Glucose 6-phosphate. ATP + alpha-D-Glucose <=> ADP + alpha-D-Glucose 6-phosphate (R01786, EC 2.7.1.2). Catalysed by glucokinase: K0O64_04885. Alternatively: Polyphosphate + alpha-D-Glucose <=> Polyphosphate + alpha-D-Glucose 6-phosphate (R02189, EC 2.7.1.63). Catalysed by polyphosphate glucokinase: K0O64_11580.
2. alpha-D-Glucose 6-phosphate <=> D-Fructose 6-phosphate (R13199, EC 5.3.1.9). Catalysed by glucose-6-phosphate isomerase: pgi (K0O64_23810).
3. D-Fructose 6-phosphate => D-Fructose 1,6-bisphosphate. ATP + D-Fructose 6-phosphate <=> ADP + D-Fructose 1,6-bisphosphate (R00756, EC 2.7.1.11). Catalysed by 6-phosphofructokinase 2: K0O64_11850; ATP-dependent phosphofructokinase / diphosphate-dependent phosphofructokinase: K0O64_09640.
4. D-Fructose 1,6-bisphosphate <=> Glycerone phosphate + D-Glyceraldehyde 3-phosphate (R01068, EC 4.1.2.13). Catalysed by fructose-bisphosphate aldolase, class I: K0O64_06715, K0O64_09695; fructose-bisphosphate aldolase, class II: fbaA (K0O64_02620).
5. Glycerone phosphate <=> D-Glyceraldehyde 3-phosphate. D-Glyceraldehyde 3-phosphate <=> Glycerone phosphate (R01015, EC 5.3.1.1). Catalysed by triosephosphate isomerase (TIM): tpiA (K0O64_13210).
6. D-Glyceraldehyde 3-phosphate <=> 3-Phospho-D-glyceroyl phosphate. D-Glyceraldehyde 3-phosphate + Orthophosphate + NAD+ <=> 3-Phospho-D-glyceroyl phosphate + NADH + H+ (R01061, EC 1.2.1.12). Catalysed by glyceraldehyde 3-phosphate dehydrogenase (phosphorylating): gap (K0O64_09960), gap (K0O64_13200).
7. 3-Phospho-D-glyceroyl phosphate <=> 3-Phospho-D-glycerate. ATP + 3-Phospho-D-glycerate <=> ADP + 3-Phospho-D-glyceroyl phosphate (R01512, EC 2.7.2.3). Catalysed by phosphoglycerate kinase: K0O64_13205.
8. 3-Phospho-D-glycerate <=> 2-Phospho-D-glycerate. 2-Phospho-D-glycerate <=> 3-Phospho-D-glycerate (R01518, EC 5.4.2.11). Catalysed by 2,3-bisphosphoglycerate-dependent phosphoglycerate mutase: K0O64_03625.
9. 2-Phospho-D-glycerate <=> Phosphoenolpyruvate. 2-Phospho-D-glycerate <=> Phosphoenolpyruvate + H2O (R00658, EC 4.2.1.11). Catalysed by enolase 1/2/3: eno (K0O64_23120).
10. Phosphoenolpyruvate => Pyruvate. ATP + Pyruvate <=> ADP + Phosphoenolpyruvate (R00200, EC 2.7.1.40). Catalysed by pyruvate kinase: pyk (K0O64_17620), K0O64_17940.

Reaction sequence 2:
1. Oxaloacetate => Phosphoenolpyruvate. GTP + Oxaloacetate <=> GDP + Phosphoenolpyruvate + CO2 (R00431, EC 4.1.1.32). Catalysed by phosphoenolpyruvate carboxykinase (GTP): K0O64_01355. Alternatively: ITP + Oxaloacetate <=> IDP + Phosphoenolpyruvate + CO2 (R00726, EC 4.1.1.32). Catalysed by phosphoenolpyruvate carboxykinase (GTP): K0O64_01355.
2. Phosphoenolpyruvate <=> 2-Phospho-D-glycerate. Reaction R00658 (eno), as in step 9 of reaction sequence 1.
3. 2-Phospho-D-glycerate <=> 3-Phospho-D-glycerate. Reaction R01518 (K0O64_03625), as in step 8 of reaction sequence 1.
4. 3-Phospho-D-glycerate <=> 3-Phospho-D-glyceroyl phosphate. Reaction R01512 (K0O64_13205), as in step 7 of reaction sequence 1.
5. 3-Phospho-D-glyceroyl phosphate <=> D-Glyceraldehyde 3-phosphate. Reaction R01061 (gap), as in step 6 of reaction sequence 1.
6. D-Glyceraldehyde 3-phosphate <=> Glycerone phosphate. Reaction R01015 (tpiA), as in step 5 of reaction sequence 1.
7. Glycerone phosphate + D-Glyceraldehyde 3-phosphate <=> D-Fructose 1,6-bisphosphate. Reaction R01068 (K0O64_06715, K0O64_09695, fbaA), as in step 4 of reaction sequence 1.
8. D-Fructose 1,6-bisphosphate => D-Fructose 6-phosphate. D-Fructose 1,6-bisphosphate + H2O <=> D-Fructose 6-phosphate + Orthophosphate (R00762, EC 3.1.3.11). Catalysed by fructose-1,6-bisphosphatase I / sedoheptulose-1,7-bisphosphatase: K0O64_09860; fructose-1,6-bisphosphatase II: glpX (K0O64_05960); fructose-bisphosphatase: K0O64_07725.

Reaction sequence 3:
1. Pyruvate + Thiamin diphosphate => 2-(alpha-Hydroxyethyl)thiamine diphosphate. Pyruvate + Thiamin diphosphate <=> 2-(alpha-Hydroxyethyl)thiamine diphosphate + CO2 (R00014, EC 1.2.4.1). Catalysed by pyruvate dehydrogenase E1 component subunit alpha: pdhA (K0O64_11945); pyruvate dehydrogenase E1 component: aceE (K0O64_18605), K0O64_21065.
2. 2-(alpha-Hydroxyethyl)thiamine diphosphate + Enzyme N6-(lipoyl)lysine <=> [Dihydrolipoyllysine-residue acetyltransferase] S-acetyldihydrolipoyllysine + Thiamin diphosphate (R03270, EC 1.2.4.1). Catalysed by pyruvate dehydrogenase E1 component subunit alpha: pdhA; pyruvate dehydrogenase E1 component: aceE, K0O64_21065.
3. [Dihydrolipoyllysine-residue acetyltransferase] S-acetyldihydrolipoyllysine <=> Acetyl-CoA + Enzyme N6-(dihydrolipoyl)lysine. Acetyl-CoA + Enzyme N6-(dihydrolipoyl)lysine <=> CoA + [Dihydrolipoyllysine-residue acetyltransferase] S-acetyldihydrolipoyllysine (R02569, EC 2.3.1.12). Catalysed by pyruvate dehydrogenase E2 component (dihydrolipoyllysine-residue acetyltransferase): sucB (K0O64_18285).
Alternative to steps 1-3: Pyruvate => Acetyl-CoA. Pyruvate + CoA + NAD+ <=> Acetyl-CoA + CO2 + NADH + H+ (R00209, EC 1.2.1.104). Catalysed by pyruvate dehydrogenase E1 component subunit alpha: pdhA; pyruvate dehydrogenase E1 component: aceE, K0O64_21065; dihydrolipoyl dehydrogenase: lpdA (K0O64_03470); pyruvate dehydrogenase E2 component (dihydrolipoyllysine-residue acetyltransferase): sucB. Alternatively: 2 Reduced ferredoxin + Acetyl-CoA + CO2 + 2 H+ <=> 2 Oxidized ferredoxin + Pyruvate + CoA (R01196, EC 1.2.7.1, 1.2.7.11). Catalysed by pyruvate ferredoxin oxidoreductase alpha subunit: K0O64_20135; pyruvate ferredoxin oxidoreductase beta subunit: K0O64_20140; pyruvate ferredoxin oxidoreductase gamma subunit: K0O64_20130; 2-oxoglutarate/2-oxoacid ferredoxin oxidoreductase subunit alpha: K0O64_19630; 2-oxoglutarate/2-oxoacid ferredoxin oxidoreductase subunit beta: K0O64_19625.
4. Enzyme N6-(dihydrolipoyl)lysine <=> Enzyme N6-(lipoyl)lysine. Enzyme N6-(dihydrolipoyl)lysine + NAD+ <=> Enzyme N6-(lipoyl)lysine + NADH + H+ (R07618, EC 1.8.1.4). Catalysed by dihydrolipoyl dehydrogenase: lpdA.

Further reactions:
alpha-D-Glucose <=> beta-D-Glucose (R01602, EC 5.1.3.3). Catalysed by aldose 1-epimerase: K0O64_02445.
beta-D-Glucose => beta-D-Glucose 6-phosphate. ATP + beta-D-Glucose <=> ADP + beta-D-Glucose 6-phosphate (R01600, EC 2.7.1.2). Catalysed by glucokinase: K0O64_04885.
beta-D-Glucose => beta-D-Glucose 6-phosphate. Polyphosphate + beta-D-Glucose <=> Polyphosphate + beta-D-Glucose 6-phosphate (R02187, EC 2.7.1.63). Catalysed by polyphosphate glucokinase: K0O64_11580.
alpha-D-Glucose 6-phosphate <=> beta-D-Glucose 6-phosphate (R02739, EC 5.3.1.9). Catalysed by glucose-6-phosphate isomerase: pgi.
alpha-D-Glucose 6-phosphate <=> beta-D-Fructose 6-phosphate (R02740, EC 5.3.1.9). Catalysed by glucose-6-phosphate isomerase: pgi.
D-Fructose 6-phosphate <=> D-Fructose 1,6-bisphosphate. Diphosphate + D-Fructose 6-phosphate <=> Orthophosphate + D-Fructose 1,6-bisphosphate (R00764, EC 2.7.1.90). Catalysed by ATP-dependent phosphofructokinase / diphosphate-dependent phosphofructokinase: K0O64_09640.
Pyruvate <=> Phosphoenolpyruvate. ATP + Pyruvate + H2O <=> AMP + Phosphoenolpyruvate + Orthophosphate (R00199, EC 2.7.9.2). Catalysed by pyruvate, water dikinase: ppsA (K0O64_11830).
Acetate => Acetyl-CoA. ATP + Acetate + CoA <=> AMP + Diphosphate + Acetyl-CoA (R00235, EC 6.2.1.1). Catalysed by acetyl-CoA synthetase: acsA (K0O64_11950), acs (K0O64_26525).
Acetaldehyde <=> Acetate. Acetaldehyde + NAD+ + H2O <=> Acetate + NADH + H+ (R00710, EC 1.2.1.3). Catalysed by aldehyde dehydrogenase (NAD+): K0O64_00945, K0O64_01495, K0O64_14605, K0O64_16015, K0O64_16500, K0O64_18520, K0O64_21415, K0O64_21680, K0O64_23320, K0O64_24650, K0O64_25420.
Acetaldehyde <=> Acetate. Acetaldehyde + NADP+ + H2O <=> Acetate + NADPH + H+ (R00711, EC 1.2.1.-). Catalysed by aldehyde dehydrogenase: K0O64_03450, K0O64_24490.
(S)-Lactate <=> Pyruvate. (S)-Lactate + NAD+ <=> Pyruvate + NADH + H+ (R00703, EC 1.1.1.27). Catalysed by L-lactate dehydrogenase: K0O64_01150.
Ethanol <=> Acetaldehyde. Ethanol + NADP+ <=> Acetaldehyde + NADPH + H+ (R00746, EC 1.1.1.2). Catalysed by alcohol dehydrogenase (NADP+): K0O64_09460.
Ethanol <=> Acetaldehyde. Ethanol + NAD+ <=> Acetaldehyde + NADH + H+ (R00754, EC 1.1.1.1). Catalysed by S-(hydroxymethyl)glutathione dehydrogenase / alcohol dehydrogenase: K0O64_25455; alcohol dehydrogenase, propanol-preferring: K0O64_16035, adhP (K0O64_24485).
D-Glucose 1-phosphate <=> alpha-D-Glucose 6-phosphate (R00959, EC 5.4.2.2). Catalysed by phosphoglucomutase: pgm (K0O64_08640).
D-Glucose => alpha-D-Glucose 6-phosphate. Protein N(pi)-phospho-L-histidine + D-Glucose <=> Protein histidine + alpha-D-Glucose 6-phosphate (R02738, EC 2.7.1.199). Catalysed by sugar PTS system EIIA component: K0O64_28655.
Salicin => Salicin 6-phosphate. Protein N(pi)-phospho-L-histidine + Salicin <=> Protein histidine + Salicin 6-phosphate (R04394, EC 2.7.1.-). Catalysed by sugar PTS system EIIA component: K0O64_28655.
Arbutin => Arbutin 6-phosphate. Protein N(pi)-phospho-L-histidine + Arbutin <=> Protein histidine + Arbutin 6-phosphate (R05132, EC 2.7.1.-). Catalysed by sugar PTS system EIIA component: K0O64_28655.

Compounds on the reference map, across all species:
Pyruvate; Acetyl-CoA; D-Glucose; Acetate; Oxaloacetate; Thiamin diphosphate; Phosphoenolpyruvate; Acetaldehyde; D-Fructose 6-phosphate; D-Glucose 1-phosphate; Glycerone phosphate; D-Glyceraldehyde 3-phosphate; (S)-Lactate; 3-Phospho-D-glycerate; beta-D-Glucose; 3-Phospho-D-glyceroyl phosphate; alpha-D-Glucose; D-Fructose 1,6-bisphosphate; Ethanol; 2-Phospho-D-glycerate; alpha-D-Glucose 6-phosphate; 2,3-Bisphospho-D-glycerate; beta-D-Glucose 6-phosphate; Salicin; 2-(alpha-Hydroxyethyl)thiamine diphosphate; Arbutin; Arbutin 6-phosphate; Salicin 6-phosphate; Enzyme N6-(lipoyl)lysine; Enzyme N6-(dihydrolipoyl)lysine; [Dihydrolipoyllysine-residue acetyltransferase] S-acetyldihydrolipoyllysine

This pathway is Glycolysis / Gluconeogenesis - Mycolicibacterium pallens.
KEGG pathway mpae00010
Class: Metabolism > Carbohydrate metabolism

Glycolysis is the process of converting glucose into pyruvate and generating small amounts of ATP (energy) and NADH (reducing power). It is a central pathway that produces important precursor metabolites: six-carbon compounds of glucose-6P and fructose-6P and three-carbon compounds of glycerone-P, glyceraldehyde-3P, glycerate-3P, phosphoenolpyruvate, and pyruvate. Acetyl-CoA, another important precursor metabolite, is produced by oxidative decarboxylation of pyruvate. When the enzyme genes of this pathway are examined in completely sequenced genomes, the reaction steps of three-carbon compounds from glycerone-P to pyruvate form a conserved core module, which is found in almost all organisms and which sometimes contains operon structures in bacterial genomes. Gluconeogenesis is a synthesis pathway of glucose from noncarbohydrate precursors. It is essentially a reversal of glycolysis with minor variations of alternative paths.

Modules complete in this genome:
Glycolysis, core module involving three-carbon compounds (M00002)
Gluconeogenesis, oxaloacetate => fructose-6P (M00003)
Glycolysis (Embden-Meyerhof pathway), glucose => pyruvate (M00001)
Pyruvate oxidation, pyruvate => acetyl-CoA (M00307)

Related pathways:
Citrate cycle (TCA cycle); Pentose phosphate pathway; Starch and sucrose metabolism; Pyruvate metabolism; Propanoate metabolism; Carbon fixation in photosynthetic organisms
